Organism: Candidate division SR1 bacterium Aalborg AAW-1, genome GCA_001007975.1 (Other_Bacteria); 2 of 18 orthologous groups of one pathway present.

- VirB4, Type IV secretion system ATPase VirB4 (COG3451): XF24_00986 (AKH33309.1, 772 aa)
- VirD4, Type IV secretion/DNA transfer system ATPase VirD4/TraG/TraD (COG3505): XF24_00179 (AKH32542.1, 821 aa), XF24_00180 (AKH32543.1, 1034 aa), XF24_00293 (AKH32649.1, 887 aa)
Not found in this genome: VirB1 (COG6031), VirB2 (COG3838), VirB3 (COG3702), VirB5 (COG6032), VirB6 (COG3704), VirB7 (COG6033), VirB8 (COG3736), VirB9 (COG3504), VirB10 (COG2948), VirB11 (COG0630), VirD2 (COG3843), VirJ (COG3946), TraF (COG4959), TrbD (COG5268), TrbF (COG3701), TrbL (COG3846)

Pathway or system: Type IV secretion system.
